Organism: Elaeis guineensis
Source: PlantRegMap
Method: promoter scan with the factor's binding motif, no further support

Genes with the motif in their promoter (669):
LOC105060182, LOC105054578, LOC105043096, LOC105036097, LOC105041769, LOC105050793, LOC105032631, LOC105050481, LOC105032342, LOC105050205, LOC105037717, LOC105053846, LOC105041790, LOC105054909, LOC105053289, TRNAG-CCC, LOC105049949, LOC105054896, LOC105050765, LOC105055963, LOC105040570, LOC105051674, LOC105055979, LOC105058826, LOC105036711,
LOC105036092, LOC105048962, LOC105050142, LOC105041519, LOC105061163, LOC105055667, LOC105039539, LOC105039362, LOC105047074, LOC105059263, LOC105054311, LOC105040685, LOC105033602, LOC105061526, LOC105052458, LOC105046508, LOC105032465, LOC105059008, LOC105046828, LOC105037993, LOC105045449, LOC105033422, LOC105034839, LOC105032982, LOC105046364,
LOC105053155, LOC105045203, LOC105035059, LOC105043164, LOC105032152, LOC105042082, LOC105044439, LOC105045081, LOC105048152, LOC105042520, LOC105058778, LOC105043692, LOC105034095, LOC105046540, LOC105050960, LOC105033949, LOC105055936, LOC105044770, LOC105045109, LOC105038997, LOC105040258, LOC105055259, LOC105048399, LOC105053199, LOC105050288,
LOC105046415, LOC105039544, LOC105045798, LOC105042497, LOC105034100, LOC105044347, LOC105050744, LOC105046511, LOC105055034, LOC105033478, LOC105057096, LOC105054972, LOC105041440, LOC105058082, LOC105044904, LOC105041355, LOC105037485, LOC105034023, LOC105047307, LOC105039369, LOC105060467, LOC105040736, LOC105048206, LOC105048184, LOC105044167,
LOC105045007, LOC105052535, LOC105054929, LOC105039330, LOC105044058, LOC105035351, TRNAV-CAC, LOC105035155, LOC105046140, LOC105036876, LOC105032920, LOC105052400, LOC105041140, LOC105033775, LOC105054359, LOC105032026, LOC105047327, LOC105053559, LOC105047353, LOC105055351, LOC105033872, LOC105033004, LOC105050566, LOC105057903, LOC105054656,
LOC105033189, LOC105032946, LOC105037975, LOC105042704, LOC105056321, LOC105055919, LOC105035308, LOC105041479, LOC105056467, LOC105051240, LOC105040678, LOC105049902, LOC105058658, LOC105041595, LOC105055279, LOC105036507, LOC105046783, LOC105050880, LOC105058663, LOC105055999, LOC105048053, LOC105040863, LOC105041707, LOC105052540, LOC105057854,
LOC105059114, LOC105041215, LOC105054121, LOC105038102, LOC105052136, LOC105056809, LOC105055487, LOC105038493, LOC105034097, LOC105038124, LOC105043934, LOC105036197, LOC105051397, LOC105031963, LOC105057638, LOC105035146, LOC105057300, LOC105047112, LOC105059075, LOC105042938, LOC105046170, LOC105058782, LOC105058138, LOC105053424, LOC105045790,
LOC105051585, LOC105052903, LOC105040036, LOC105059200, LOC105054751, LOC105033993, LOC105051925, LOC105040806, LOC105042962, LOC105039907, LOC105054665, LOC105038380, LOC105060971, LOC105035118, LOC105036677, LOC105043393, LOC105057671, LOC105038347, LOC105044864, LOC105032876, LOC105040943, LOC105052964, LOC105049632, LOC105054172, LOC105059400,
LOC105039697, LOC105040284, LOC105050722, LOC105037751, LOC105054039, LOC105058784, LOC105060381, LOC105042004, LOC105058852, LOC105038768, LOC105035358, LOC105059564, LOC105044268, LOC105038053, LOC105051876, LOC105035910, LOC105032909, LOC105045015, LOC105047432, LOC105040444, LOC105043837, LOC105044935, LOC105046144, LOC105032121, LOC105032418,
LOC105044796, LOC105034228, LOC105055225, LOC105051504, LOC105050463, LOC105060311, LOC105037743, LOC105049050, LOC105046896, LOC105043487, LOC105048173, LOC105049395, LOC105052125, LOC105058190, LOC105051574, LOC105050056, LOC105046018, LOC105034886, LOC105039925, LOC105057976, LOC105034861, LOC105035157, LOC105035737, LOC105057259, LOC105059955,
LOC105033862, LOC105048574, LOC105051189, LOC105047430, LOC105042081, LOC105051661, LOC105057006, LOC105045028, LOC105048377, LOC105059236, LOC105043289, LOC105038478, LOC105055226, LOC105045116, LOC105041135, LOC105043021, LOC105041888, LOC105037523, LOC105045497, LOC105033424, LOC105033477, LOC105040377, LOC105048774, LOC105038021, LOC105047771,
LOC105036228, LOC105035816, LOC105057219, LOC105034752, LOC105042631, LOC105045649, LOC105033315, LOC105050693, LOC105040934, LOC105055467, LOC105038415, LOC105034203, LOC105040106, LOC105054730, LOC105032306, LOC105046409, LOC105049868, LOC105053712, LOC105034967, LOC105044810, LOC105035257, LOC105050694, LOC105036818, LOC105057239, LOC105059139,
LOC105032197, LOC105053512, LOC105039189, LOC105049290, LOC105048607, LOC105034221, LOC105034204, LOC105040471, LOC105041838, LOC105040743, LOC105054104, LOC105036069, LOC105049061, LOC105032072, LOC105032327, LOC105032654, LOC105052871, LOC105042364, LOC105042868, LOC105037958, LOC105043423, LOC105056297, LOC105034847, LOC105044908, LOC105048031,
LOC105047784, LOC105038891, LOC105060567, LOC105033222, LOC105048353, LOC105042001, LOC105047477, LOC105049073, LOC105059767, LOC105049297, LOC105052495, LOC105058507, LOC105050307, LOC105060910, LOC105052716, LOC105047283, LOC105051195, LOC105060090, LOC105056040, LOC105039609, LOC105039520, LOC105057280, LOC105061351, LOC105049903, LOC105060583,
LOC105057176, LOC105047745, LOC105053755, LOC105058748, LOC105046125, LOC105053680, LOC105056244, LOC105036132, LOC105033442, LOC105050144, LOC105052644, LOC105043957, LOC105046656, LOC105047064, LOC105047367, LOC105032929, LOC105045531, LOC105042592, LOC105050563, LOC105055252, LOC105061488, LOC105046505, LOC105045022, LOC105043981, LOC105035946,
LOC105040319, LOC105059056, LOC105050525, LOC105057832, LOC105043799, LOC105046829, LOC105059870, LOC105048183, LOC105041400, LOC105042919, LOC105051151, LOC105058588, LOC105034734, LOC105050225, LOC105035815, LOC105045961, LOC105045951, LOC105053014, LOC105045581, LOC105041419, LOC105036520, LOC105044749, LOC105049740, LOC105039991, LOC105037961,
LOC105053865, LOC105058509, LOC105044353, LOC105032110, LOC105055473, LOC105037838, LOC105059381, LOC105042164, LOC105041988, LOC105057345, LOC105050827, LOC105044476, LOC105046552, LOC105054616, LOC105058336, LOC105041137, LOC105047259, LOC105039343, LOC105053394, LOC105051447, LOC105044536, LOC105036391, LOC105037987, LOC105057175, LOC105050454,
LOC105048376, LOC105056319, LOC105035340, LOC105032698, LOC105060675, LOC105055717, LOC105038838, LOC105055635, LOC105051382, LOC105038555, LOC105039203, LOC105049661, LOC105045227, LOC105039377, LOC105034750, LOC105049003, LOC105048657, LOC105050491, LOC105046210, LOC105033426, LOC105047179, LOC105045693, LOC105038987, LOC105040564, LOC105059216,
LOC105038390, LOC105039012, LOC105037292, LOC105061423, LOC105059936, LOC105039382, LOC105036589, LOC105041393, LOC105053412, LOC105038244, LOC105054608, LOC105045352, LOC105036914, LOC105057705, LOC105036621, LOC105060818, LOC105045385, LOC105051160, LOC105046228, LOC105047144, LOC105054156, LOC105059399, LOC105033742, LOC105051502, LOC105044600,
LOC105036524, LOC105035034, LOC105058749, LOC105043078, LOC105037860, LOC105035326, LOC105059482, LOC105038570, LOC105053246, LOC105052624, LOC105059050, LOC105059682, LOC105035201, LOC105042192, LOC105053040, LOC105036248, LOC105040770, LOC105032507, LOC105053303, LOC105048947, LOC105043890, LOC105051516, LOC105054259, LOC105038270, LOC105060016,
LOC105050220, LOC105038929, LOC105033871, LOC105038802, LOC105045566, LOC105037590, LOC105032294, LOC105050037, LOC105040317, LOC105042717, LOC105048986, LOC105058743, LOC105051818, LOC105048194, LOC105048009, LOC105058191, LOC105058804, LOC105039722, LOC105053241, LOC105038809, LOC105060003, LOC105042145, TRNAQ-CUG, LOC105060316, LOC105054431,
LOC105045322, TRNAD-GUC, LOC105035494, LOC105040155, LOC105057629, LOC105046878, LOC105052645, LOC105043019, LOC105035427, LOC105040011, LOC105041753, LOC105061064, LOC105038697, LOC105051784, LOC105050809, LOC105051377, LOC105043871, LOC105058422, LOC105060555, LOC105058292, LOC105058896, LOC105046093, LOC105047916, LOC105060661, LOC105046000,
LOC105041983, LOC105032852, LOC105051773, LOC105036323, LOC105043580, LOC105052197, LOC105058957, LOC105060445, LOC105043299, LOC105035609, LOC105057167, LOC105043812, LOC105057699, LOC105054404, LOC105045052, LOC105042110, LOC105034565, LOC105054435, LOC105040525, LOC105046027, LOC105040025, LOC105035408, LOC105042783, LOC105050541, LOC105035799,
LOC105044893, LOC105055502, LOC105040371, LOC105046073, LOC105038633, LOC105041808, LOC105053640, LOC105055193, LOC105059130, LOC105050248, LOC105057624, LOC105034232, LOC105036361, LOC105056888, LOC105045542, LOC105047993, LOC105040089, LOC105032233, LOC105053336, LOC105033208, LOC105059171, LOC105040702, LOC105058548, LOC105045386, LOC105045153,
LOC105047224, LOC105044208, LOC105041818, LOC105056064, LOC105043549, LOC105058491, LOC105049342, LOC105061116, LOC105046525, LOC105035629, LOC105050867, LOC105051479, LOC105049197, LOC105035442, LOC105032889, LOC105059637, LOC105053265, LOC105034919, LOC105058703, LOC105036345, LOC105045938, LOC105042993, LOC105045902, LOC105042543, LOC105055317,
LOC105060044, LOC105053795, LOC105041413, LOC105042059, LOC105038169, LOC105042148, LOC105054756, LOC105051951, LOC105043400, LOC105060962, LOC105032558, LOC105053163, LOC105035886, LOC105034002, LOC105059177, LOC105050228, LOC105039822, LOC105041666, LOC105051257, LOC105045087, LOC105048330, LOC105056944, LOC105051686, LOC105048651, LOC105057333,
LOC105042454, LOC105049090, LOC105034210, LOC105038322, LOC105039452, LOC105043029, LOC105052641, LOC105059769, LOC105036694, LOC105040283, LOC105044613, LOC105054430, LOC105049753, LOC105052359, LOC105045820, LOC105032142, LOC105052189, LOC105061045, LOC105057012

Regulon: LOC105031955 targets
Product: protein indeterminate-domain 4, chloroplastic
